Organism: Intrasporangium chromatireducens Q5-1. Proteins placed by automatic annotation (unreviewed entries).

Member: D-alanine--D-alanine ligase (EC 6.3.2.4). Genes: ddl (N864_10065, W9GIN3)
  2 D-alanine + ATP = D-alanyl-D-alanine + ADP + phosphate + H(+) [RHEA:11224]
Member: UDP-N-acetylmuramate dehydrogenase (EC 1.3.1.98). Genes: murB (N864_17570, W9GIY9)
  UDP-N-acetyl-alpha-D-muramate + NADP(+) = UDP-N-acetyl-3-O-(1-carboxyvinyl)-alpha-D-glucosamine + NADPH + H(+) [RHEA:12248]
Member: UDP-N-acetylmuramoyl-L-alanine--D-glutamate ligase (EC 6.3.2.9). Genes: murD (N864_01865, W9GI89)
  UDP-N-acetyl-alpha-D-muramoyl-L-alanine + D-glutamate + ATP = UDP-N-acetyl-alpha-D-muramoyl-L-alanyl-D-glutamate + ADP + phosphate + H(+) [RHEA:16429]
Member: UDP-N-acetylglucosamine 1-carboxyvinyltransferase (EC 2.5.1.7). Genes: murA (N864_03835, W9GNW8)
  phosphoenolpyruvate + UDP-N-acetyl-alpha-D-glucosamine = UDP-N-acetyl-3-O-(1-carboxyvinyl)-alpha-D-glucosamine + phosphate [RHEA:18681]
Member: UDP-N-acetylmuramate--L-alanine ligase (EC 6.3.2.8). Genes: murC (N864_01880, W9GLV7)
  UDP-N-acetyl-alpha-D-muramate + L-alanine + ATP = UDP-N-acetyl-alpha-D-muramoyl-L-alanine + ADP + phosphate + H(+) [RHEA:23372]
Member: UDP-N-acetylmuramoyl-L-alanyl-D-glutamate--2,6-diaminopimelate ligase (EC 6.3.2.13). Genes: murE (N864_01850, W9GL13)
  UDP-N-acetyl-alpha-D-muramoyl-L-alanyl-D-glutamate + meso-2,6-diaminopimelate + ATP = UDP-N-acetyl-alpha-D-muramoyl-L-alanyl-gamma-D-glutamyl-meso-2,6-diaminopimelate + ADP + phosphate + H(+) [RHEA:23676]
Member: UDP-N-acetylmuramoyl-tripeptide--D-alanyl-D-alanine ligase (EC 6.3.2.10). Genes: murF (N864_01855, W9GLV1)
  D-alanyl-D-alanine + UDP-N-acetyl-alpha-D-muramoyl-L-alanyl-gamma-D-glutamyl-meso-2,6-diaminopimelate + ATP = UDP-N-acetyl-alpha-D-muramoyl-L-alanyl-gamma-D-glutamyl-meso-2,6-diaminopimeloyl-D-alanyl-D-alanine + ADP + phosphate + H(+) [RHEA:28374]
Member: phospho-N-acetylmuramoyl-pentapeptide-transferase (EC 2.7.8.13). Genes: mraY (N864_01860, W9GPJ3)
  UDP-N-acetyl-alpha-D-muramoyl-L-alanyl-gamma-D-glutamyl-meso-2,6-diaminopimeloyl-D-alanyl-D-alanine + di-trans,octa-cis-undecaprenyl phosphate = di-trans,octa-cis-undecaprenyl diphospho-N-acetyl-alpha-D-muramoyl-L-alanyl-D-glutamyl-meso-2,6-diaminopimeloyl-D-alanyl-D-alanine + UMP [RHEA:28386]
Member: undecaprenyldiphospho-muramoylpentapeptide beta-N-acetylglucosaminyltransferase (EC 2.4.1.227). Genes: murG (N864_01875, W9GL18)
  di-trans,octa-cis-undecaprenyl diphospho-N-acetyl-alpha-D-muramoyl-L-alanyl-D-glutamyl-meso-2,6-diaminopimeloyl-D-alanyl-D-alanine + UDP-N-acetyl-alpha-D-glucosamine = di-trans,octa-cis-undecaprenyl diphospho-[N-acetyl-alpha-D-glucosaminyl-(1->4)]-N-acetyl-alpha-D-muramoyl-L-alanyl-D-glutamyl-meso-2,6-diaminopimeloyl-D-alanyl-D-alanine + UDP + H(+) [RHEA:31227]
Other members. Genes: N864_13510 (W9GGG3), N864_13505 (W9GI46), N864_07720 (W9GJR9)

Pathway: peptidoglycan biosynthesis (cell wall biogenesis) in Intrasporangium chromatireducens Q5-1.
